Gut microbiome atlas model msp_1085: Arginine and proline metabolism
Organism: unclassified Oscillibacter (metagenomic species pangenome msp_1085)
21 reactions.
The model file names no subsystems; reactions are grouped by the subsystem or pathway that their identifiers have in BiGG, VMH, KEGG or MetaCyc, so a group may be only a fragment of its pathway.

reaction | equation | compartment | EC | gene rule | PMID
L-Arginine iminohydrolase | H2O + L-Arginine -> NH3 + Citrulline | cytosol | 3.5.3.6 | - | -
L-Arginine carboxy-lyase | L-Arginine + H+ -> CO2 + Agmatine | cytosol | 4.1.1.19 | - | -
Agmatine iminohydrolase | H2O + Agmatine -> NH3 + N-Carbamoylputrescine | cytosol | 3.5.3.12 | - | -
N-Carbamoylputrescine amidohydrolase | H2O + 2 H+ + N-Carbamoylputrescine -> CO2 + NH3 + Putrescine | cytosol | 3.5.1.53 | - | -
putrescine:2-oxoglutarate aminotransferase | 2-Oxoglutarate + Putrescine <-> L-Glutamate + 4-Aminobutanal | cytosol | 2.6.1.29, 2.6.1.82 | - | -
ATP:L-glutamate 5-phosphotransferase | ATP + L-Glutamate + H+ <-> ADP + L-Glutamyl 5-phosphate | cytosol | 2.7.2.11 | - | -
L-Glutamate-5-semialdehyde:NADP+ 5-oxidoreductase (phosphorylationg) | NADP + Phosphate + L-Glutamate5-semialdehyde <-> NADPH + L-Glutamyl 5-phosphate | cytosol | 1.2.1.41 | - | -
Acetyl-CoA:L-glutamate N-acetyltransferase | Acetyl-CoA + L-Glutamate -> CoA + H+ + N-Acetyl-L-glutamate | cytosol | 2.3.1.1 | - | -
N2-Acetyl-L-ornithine:L-glutamate N-acetyltransferase | L-Glutamate + N-Acetylornithine <-> Ornithine + N-Acetyl-L-glutamate | cytosol | 2.3.1.35 | - | -
Carbamoyl-phosphate:L-ornithine carbamoyltransferase | Ornithine + Carbamoylphosphate -> Phosphate + 2 H+ + Citrulline | cytosol | 2.1.3.3 | - | -
N2-Acetyl-L-ornithine:2-oxoglutarate aminotransferase | 2-Oxoglutarate + N-Acetylornithine <-> L-Glutamate + 2-Acetamido-5-oxopentanoate | cytosol | 2.6.1.11 | - | -
4-aminobutanal:NAD+ 1-oxidoreductase | H2O + NAD + 4-Aminobutanal -> NADH + 2 H+ + GABA | cytosol | 1.2.1.19, 1.2.1.3 | - | -
N2-Acetyl-L-ornithine amidohydrolase | H2O + N-Acetylornithine -> Acetate + Ornithine | cytosol | 3.5.1.14, 3.5.1.16 | - | -
L-Proline:NAD+ 5-oxidoreductase | NAD + L-Proline <-> NADH + H+ + 1-Pyrroline-5-carboxylate | cytosol | 1.5.1.2 | - | -
L-Proline:NADP+ 5-oxidoreductase | NADP + L-Proline <-> NADPH + H+ + 1-Pyrroline-5-carboxylate | cytosol | 1.5.1.2 | - | -
4-Guanidinobutanamide amidohydrolase | H2O + 4-Guanidinobutanamide -> NH3 + 4-Guanidinobutanoate | cytosol | 3.5.1.4 | - | -
N-Methylimidazolidine-2,4-dione amidohydrolase (ATP-hydrolysing) | 2 H2O + ATP + N-Methylhydantoin -> ADP + Phosphate + 2 H+ + N-Carbamoylsarcosine | cytosol | 3.5.2.14 | - | -
trans-4-Hydroxy-L-proline:NAD+ 5-oxidoreductase | NAD + trans-4-Hydroxy-L-proline <-> NADH + H+ + 3-Hydroxy-L-1-pyrroline-5-carboxylate | cytosol | 1.5.1.2, 1.5.1.12 | - | -
trans-4-Hydroxy-L-proline:NADP+ 5-oxidoreductase | NADP + trans-4-Hydroxy-L-proline <-> NADPH + H+ + 3-Hydroxy-L-1-pyrroline-5-carboxylate | cytosol | 1.5.1.2, 1.5.1.12 | - | -
carbamoyl-phosphate:N2-acetyl-L-ornithine carbamoyltransferase | Carbamoylphosphate + N-Acetylornithine -> Phosphate + 2 H+ + N-Acetyl-L-citrulline | cytosol | 2.1.3.9 | - | -
rxn05124 | H2O + O2 + gamma-L-Glutamylputrescine -> NH3 + H2O2 + gamma-glutamyl-gamma-butyraldehyde | cytosol | 1.4.3.- | - | -